Polyketide sugar unit biosynthesis - Calycomorphotria hydatis
KEGG pathway chya00523
Organism: Calycomorphotria hydatis (Prokaryotes > Bacteria > Planctomycetota > Calycomorphotria)
Genes are placed on KEGG's reference pathway by orthology. The organism may not use every step.
Class: Metabolism > Metabolism of terpenoids and polyketides

[dTDP-L-Rha biosynthesis, Glc-1P => dTDP-L-Rha (module M00793, complete in this genome)]
1. D-Glucose 1-phosphate => dTDP-glucose. dTTP + D-Glucose 1-phosphate <=> Diphosphate + dTDP-glucose (R02328, EC 2.7.7.24). Catalysed by glucose-1-phosphate thymidylyltransferase: rmlA (V22_40150).
2. dTDP-glucose => dTDP-4-oxo-6-deoxy-D-glucose. dTDP-glucose <=> dTDP-4-oxo-6-deoxy-D-glucose + H2O (R06513, EC 4.2.1.46). Catalysed by dTDP-glucose 4,6-dehydratase: rffG (V22_40130).
3. dTDP-4-oxo-6-deoxy-D-glucose <=> dTDP-4-dehydro-beta-L-rhamnose (R06514, EC 5.1.3.13). Catalysed by dTDP-4-dehydrorhamnose 3,5-epimerase: rmlC (V22_40160).
4. dTDP-4-dehydro-beta-L-rhamnose => dTDP-L-rhamnose. dTDP-L-rhamnose + NADP+ <=> dTDP-4-dehydro-beta-L-rhamnose + NADPH + H+ (R02777, EC 1.1.1.133). Catalysed by dTDP-4-dehydrorhamnose reductase: V22_14610, strL (V22_40170).

[Modules complete in this genome]
- dTDP-L-Rha biosynthesis, Glc-1P => dTDP-L-Rha (M00793)
